Pathway: Thiamine metabolism - Prescottella soli
KEGG pathway psow00730
Organism: Prescottella soli (Prokaryotes > Bacteria > Actinomycetota > Prescottella)
The steps and any description are KEGG's general ones. This genome's genes are matched to them by orthology.
Only part of this genome's gene assignments is listed here.
Class: Metabolism > Metabolism of cofactors and vitamins

## Thiamine salvage pathway, HMP/HET => TMP (module M00899, partly present)
(1) 5-(2-Hydroxyethyl)-4-methylthiazole => 4-Methyl-5-(2-phosphooxyethyl)thiazole. Reaction R04448.
(2) New starting compound: 4-Amino-5-hydroxymethyl-2-methylpyrimidine => 4-Amino-2-methyl-5-(phosphooxymethyl)pyrimidine. ATP + 4-Amino-5-hydroxymethyl-2-methylpyrimidine <=> ADP + 4-Amino-2-methyl-5-(phosphooxymethyl)pyrimidine (R03471, EC 2.7.1.49). Catalysed by hydroxymethylpyrimidine/phosphomethylpyrimidine kinase: thiD (ABI214_18550).
(3) 4-Amino-2-methyl-5-(phosphooxymethyl)pyrimidine => 4-Amino-5-hydroxymethyl-2-methylpyrimidine diphosphate. ATP + 4-Amino-2-methyl-5-(phosphooxymethyl)pyrimidine <=> ADP + 4-Amino-5-hydroxymethyl-2-methylpyrimidine diphosphate (R04509, EC 2.7.4.7). Catalysed by hydroxymethylpyrimidine/phosphomethylpyrimidine kinase: thiD.
(4) 4-Amino-5-hydroxymethyl-2-methylpyrimidine diphosphate + 4-Methyl-5-(2-phosphooxyethyl)thiazole => Thiamin monophosphate. 4-Amino-5-hydroxymethyl-2-methylpyrimidine diphosphate + 4-Methyl-5-(2-phosphooxyethyl)thiazole <=> Diphosphate + Thiamin monophosphate (R03223, EC 2.5.1.3). Catalysed by thiamine-phosphate pyrophosphorylase: thiE (ABI214_18495).

## Further reactions
  4-Amino-5-hydroxymethyl-2-methylpyrimidine diphosphate + 2-(2-Carboxy-4-methylthiazol-5-yl)ethyl phosphate => Thiamin monophosphate. 4-Amino-5-hydroxymethyl-2-methylpyrimidine diphosphate + 2-(2-Carboxy-4-methylthiazol-5-yl)ethyl phosphate <=> Thiamin monophosphate + Diphosphate + CO2 (R10712, EC 2.5.1.3). Catalysed by thiamine-phosphate pyrophosphorylase: thiE.
  Glycine => Iminoglycine. Glycine + Oxygen <=> Iminoglycine + Hydrogen peroxide (R07463, EC 1.4.3.19). Catalysed by glycine oxidase: thiO (ABI214_18500).
  Thiamin monophosphate => Thiamine. Thiamin monophosphate + H2O <=> Thiamine + Orthophosphate (R02135, EC 3.1.3.100). Catalysed by ribosome biogenesis GTPase / thiamine phosphate phosphatase: rsgA (ABI214_21635).
  Thiamin diphosphate => Thiamin monophosphate. Thiamin diphosphate + H2O <=> Thiamin monophosphate + Orthophosphate (R00615, EC 3.6.1.-). Catalysed by ribosome biogenesis GTPase / thiamine phosphate phosphatase: rsgA.
  D-Glyceraldehyde 3-phosphate + Pyruvate => 1-Deoxy-D-xylulose 5-phosphate. Pyruvate + D-Glyceraldehyde 3-phosphate <=> 1-Deoxy-D-xylulose 5-phosphate + CO2 (R05636, EC 2.2.1.7). Catalysed by 1-deoxy-D-xylulose-5-phosphate synthase: dxs (ABI214_03610).
